Organism: Amylolactobacillus amylotrophicus DSM 20534. Proteins placed by automatic annotation (unreviewed entries).

Sub-pathway: NH(3) and pyruvate from L-alanine
Step 1 of 1: alanine dehydrogenase (EC 1.4.1.1). Genes: FC62_GL001472 (A0A0R1GTZ1)
  L-alanine + NAD(+) + H2O = pyruvate + NH4(+) + NADH + H(+) [RHEA:18405]

Pathway: L-alanine degradation via dehydrogenase pathway (amino-acid degradation) in Amylolactobacillus amylotrophicus DSM 20534.
